# D-Amino acid metabolism - Idiomarina abyssalis
KEGG pathway iab00470
Organism: Idiomarina abyssalis (Prokaryotes > Bacteria > other Gammaproteobacteria > Idiomarina)
Genes are placed on KEGG's reference pathway by orthology. The organism may not use every step.
Class: Metabolism > Metabolism of other amino acids

[Reactions]
L-Arginine <=> D-Arginine (R00567, EC 5.1.1.10). Catalysed by amino-acid racemase: K5X84_08420.
L-Alanine <=> D-Alanine (R00401, EC 5.1.1.1). Catalysed by alanine racemase: alr (K5X84_00200).
D-Alanine => D-Alanyl-D-alanine. ATP + 2 D-Alanine <=> ADP + Orthophosphate + D-Alanyl-D-alanine (R01150, EC 6.3.2.4). Catalysed by D-alanine-D-alanine ligase: K5X84_02045.
L-Glutamine <=> D-Glutamine (R00579, EC 5.1.1.10). Catalysed by amino-acid racemase: K5X84_08420.
D-Glutamine => D-Glutamate. D-Glutamine + H2O <=> D-Glutamate + Ammonia (R01579, EC 3.5.1.2). Catalysed by glutaminase: glsA (K5X84_01620).
D-Glutamate => UDP-N-acetylmuramoyl-L-alanyl-D-glutamate. ATP + UDP-N-acetylmuramoyl-L-alanine + D-Glutamate <=> ADP + Orthophosphate + UDP-N-acetylmuramoyl-L-alanyl-D-glutamate (R02783, EC 6.3.2.9). Catalysed by UDP-N-acetylmuramoylalanine--D-glutamate ligase: murD (K5X84_02025).
L-Glutamate <=> D-Glutamate (R00260, EC 5.1.1.3). Catalysed by glutamate racemase: murI (K5X84_02735).
L-Serine <=> D-Serine (R00589, EC 5.1.1.10). Catalysed by amino-acid racemase: K5X84_08420.
L-Ornithine <=> D-Ornithine (R00672, EC 5.1.1.10). Catalysed by amino-acid racemase: K5X84_08420.
L-Cysteine <=> D-Cysteine (R00903, EC 5.1.1.10). Catalysed by amino-acid racemase: K5X84_08420.
LL-2,6-Diaminoheptanedioate <=> meso-2,6-Diaminoheptanedioate (R02735, EC 5.1.1.7). Catalysed by diaminopimelate epimerase: dapF (K5X84_12175).
meso-2,6-Diaminoheptanedioate => L-Lysine. meso-2,6-Diaminoheptanedioate <=> L-Lysine + CO2 (R00451, EC 4.1.1.20). Catalysed by diaminopimelate decarboxylase: lysA (K5X84_12180).
L-Lysine <=> D-Lysine (R00460, EC 5.1.1.10). Catalysed by amino-acid racemase: K5X84_08420.

[Compounds on the reference map, across all species]
Pyruvate; L-Glutamate; 2-Oxoglutarate; Oxaloacetate; Glycine; L-Alanine; L-Lysine; L-Aspartate; L-Arginine; L-Glutamine; L-Serine; L-Methionine; L-Ornithine; L-Phenylalanine; Acetaldehyde; L-Cysteine; D-Alanine; Putrescine; L-Histidine; L-Proline; Phenylpyruvate; L-Threonine; D-Glutamate; D-Aspartate; 5-Aminopentanoate; 2,5-Dioxopentanoate; D-Ornithine; N-Acetyl-L-glutamate; LL-2,6-Diaminoheptanedioate; meso-2,6-Diaminoheptanedioate; UDP-N-acetylmuramoyl-L-alanyl-D-glutamate; D-Lysine; D-Serine; D-Proline; D-Arginine; D-Cysteine; D-Glutamine; D-Threonine; D-Methionine; D-Alanyl-D-alanine; 5-Amino-2-oxopentanoic acid; Hydroxyproline; 4-Methylthio-2-oxobutanoic acid; Bacitracin; Cadaverine; D-Lombricine; 5-Oxo-D-proline; D-Phenylalanine; N-Phospho-D-lombricine; 6-Amino-2-oxohexanoate; 2-Amino-4-oxopentanoic acid; cis-4-Hydroxy-D-proline; 1-Pyrroline-2-carboxylate; 5-Guanidino-2-oxopentanoate; 5-D-Glutamyl-D-glutamyl-peptide; (2R,4S)-2,4-Diaminopentanoate; O-D-Alanyl-poly(ribitol phosphate); 1-Pyrroline-4-hydroxy-2-carboxylate; D-Alanyl-alanyl-poly(glycerolphosphate); (2R,5S)-2,5-Diaminohexanoate; N-Acetyl-D-phenylalanine; 2-Amino-5-oxohexanoate; Linatine; 2-Oxo-4-hydroxy-5-aminovalerate; Pyrrole-2-carboxylate; D-Histidine; Staphylopine; (2S)-2-Amino-4-{[(1R)-1-carboxy-2-(1H-imidazol-4-yl)ethyl]amino}butanoate; N-Acetyl-D-glutamate

[Related pathways]
Glycolysis / Gluconeogenesis; Citrate cycle (TCA cycle); Alanine, aspartate and glutamate metabolism; Glycine, serine and threonine metabolism; Cysteine and methionine metabolism; Lysine biosynthesis; Lysine degradation; Arginine and proline metabolism; Histidine metabolism; Phenylalanine metabolism; Peptidoglycan biosynthesis; Pyruvate metabolism
